MapMan bin: Vesicle trafficking > ER export trafficking > Coat protein II (COPII) coatomer machinery > coat protein recruiting > guanyl-nucleotide exchange factor (Sec12)
Species: Musa acuminata
Database: MapMan bin assignment (PLAZA 5.0)
Identifier: 22.1.1.2.2
Parent bin: Vesicle trafficking > ER export trafficking > Coat protein II (COPII) coatomer machinery > coat protein recruiting

Genes assigned to this bin (1):
- Ma06_g11710
